Organism: Vallicoccus soli. Proteins placed by automatic annotation (unreviewed entries).

Sub-pathway: CDP-diacylglycerol from sn-glycerol 3-phosphate
Step 3 of 3: phosphatidate cytidylyltransferase (EC 2.7.7.41). Genes: D5H78_05170 (A0A3A3Z2I2)
  a 1,2-diacyl-sn-glycero-3-phosphate + CTP + H(+) = a CDP-1,2-diacyl-sn-glycerol + diphosphate [RHEA:16229]

Pathway: CDP-diacylglycerol biosynthesis (phospholipid metabolism) in Vallicoccus soli.
